Organism: Streptococcus pasteurianus ATCC 43144. Proteins placed by automatic annotation (unreviewed entries).

Sub-pathway: N(2)-acetyl-L-ornithine from L-glutamate
Step 1 of 4: amino-acid N-acetyltransferase (EC 2.3.1.1); glutamate N-acetyltransferase (EC 2.3.1.35). Genes: argJ (SGPB_0561, F5X5I1)
  L-glutamate + acetyl-CoA = N-acetyl-L-glutamate + CoA + H(+) [RHEA:24292]
  N(2)-acetyl-L-ornithine + L-glutamate = N-acetyl-L-glutamate + L-ornithine [RHEA:15349]
Step 2 of 4: acetylglutamate kinase (EC 2.7.2.8). Genes: argB (SGPB_0562, F5X5I2)
  N-acetyl-L-glutamate + ATP = N-acetyl-L-glutamyl 5-phosphate + ADP [RHEA:14629]
Step 3 of 4: N-acetyl-gamma-glutamyl-phosphate reductase (EC 1.2.1.38). Genes: argC (SGPB_0560, F5X5I0)
  N-acetyl-L-glutamate 5-semialdehyde + phosphate + NADP(+) = N-acetyl-L-glutamyl 5-phosphate + NADPH + H(+) [RHEA:21588]
Step 4 of 4: acetylornithine transaminase (EC 2.6.1.11). Genes: argD (SGPB_0563, F5X5I3)
  N(2)-acetyl-L-ornithine + 2-oxoglutarate = N-acetyl-L-glutamate 5-semialdehyde + L-glutamate [RHEA:18049]

Sub-pathway: carbamoyl phosphate from bicarbonate
Step 1 of 1: carbamoyl-phosphate synthase (glutamine-hydrolyzing) (EC 6.3.5.5). Genes: carA (SGPB_1256, F5X1Z5)
  hydrogencarbonate + L-glutamine + 2 ATP + H2O = carbamoyl phosphate + L-glutamate + 2 ADP + phosphate + 2 H(+) [RHEA:18633]
  L-glutamine + H2O = L-glutamate + NH4(+) [RHEA:15889]
Step 1 of 1: carbamoyl-phosphate synthase (glutamine-hydrolyzing) (EC 6.3.5.5); carbamoyl-phosphate synthase (ammonia) (EC 6.3.4.16). Genes: carB (SGPB_1255, F5X1Z4)
  hydrogencarbonate + L-glutamine + 2 ATP + H2O = carbamoyl phosphate + L-glutamate + 2 ADP + phosphate + 2 H(+) [RHEA:18633]
  hydrogencarbonate + NH4(+) + 2 ATP = carbamoyl phosphate + 2 ADP + phosphate + 2 H(+) [RHEA:18029]

Sub-pathway: L-arginine from L-ornithine and carbamoyl phosphate
Step 2 of 3: argininosuccinate synthase (EC 6.3.4.5). Genes: argG (SGPB_1872, F5X3L3)
  L-citrulline + L-aspartate + ATP = 2-(N(omega)-L-arginino)succinate + AMP + diphosphate + H(+) [RHEA:10932]
Step 3 of 3: argininosuccinate lyase (EC 4.3.2.1). Genes: argH (SGPB_1871, F5X3L2)
  2-(N(omega)-L-arginino)succinate = fumarate + L-arginine [RHEA:24020]

Not placed at a step:
Other members. Genes: argR.2 (SGPB_1961, F5X3U2), argR.1 (SGPB_0500, F5X5C4)

Pathway: L-arginine biosynthesis (amino-acid biosynthesis) in Streptococcus pasteurianus ATCC 43144.
